A KEGG organism pathway
Organism: Knoellia sp. S7-12 (Prokaryotes > Bacteria > Actinomycetota > Knoellia)
Derived from the reference map by orthology, which does not show that the pathway is active here.
Only part of this genome's gene assignments is listed here.

Genes:
mmuM (V6K52_06315): homocysteine S-methyltransferase [K00547; EC 2.1.1.10]
metH (V6K52_10310): 5-methyltetrahydrofolate--homocysteine methyltransferase [K00548; EC 2.1.1.13]
glyA (V6K52_06440): glycine hydroxymethyltransferase [K00600; EC 2.1.2.1]

This pathway is Folate transport and metabolism - Knoellia sp. S7-12.
KEGG pathway kno04981
Class: Organismal Systems > Digestive system
